Pyrimidine metabolism - Hartmannibacter diazotrophicus
KEGG pathway hdi00240
Organism: Hartmannibacter diazotrophicus (Prokaryotes > Bacteria > Alphaproteobacteria > Hartmannibacter)
Derived from the reference map by orthology, which does not show that the pathway is active here.
Class: Metabolism > Nucleotide metabolism

Pyrimidine degradation, uracil => beta-alanine, thymine => 3-aminoisobutanoate (module M00046, complete in this genome):
1. Uracil <=> 5,6-Dihydrouracil. 5,6-Dihydrouracil + NAD+ <=> Uracil + NADH + H+ (R00977, EC 1.3.1.1). Catalysed by dihydropyrimidine dehydrogenase (NAD+) subunit PreT: gltD (HDIA_1458); dihydropyrimidine dehydrogenase (NAD+) subunit PreA: preA (HDIA_1459).
2. 5,6-Dihydrouracil <=> 3-Ureidopropionate. 5,6-Dihydrouracil + H2O <=> 3-Ureidopropionate (R02269, EC 3.5.2.2). Catalysed by dihydropyrimidinase: dht (HDIA_1467).
3. 3-Ureidopropionate => beta-Alanine. 3-Ureidopropionate + H2O <=> beta-Alanine + CO2 + Ammonia (R00905, EC 3.5.1.6). Catalysed by beta-ureidopropionase / N-carbamoyl-L-amino-acid hydrolase: amaB_1 (HDIA_1466), HDIA_3087, HDIA_3257, amaB_3 (HDIA_4555).
4. New starting compound: Thymine <=> (R)-5,6-Dihydrothymine. (R)-5,6-Dihydrothymine + NAD+ <=> Thymine + NADH + H+ (R11026, EC 1.3.1.1). Catalysed by dihydropyrimidine dehydrogenase (NAD+) subunit PreT: gltD; dihydropyrimidine dehydrogenase (NAD+) subunit PreA: preA.
5. (R)-5,6-Dihydrothymine <=> (R)-3-Ureidoisobutyrate. (R)-5,6-Dihydrothymine + H2O <=> (R)-3-Ureidoisobutyrate (R03055, EC 3.5.2.2). Catalysed by dihydropyrimidinase: dht.
6. (R)-3-Ureidoisobutyrate => (R)-3-Amino-2-methylpropanoate. (R)-3-Ureidoisobutyrate + H2O <=> (R)-3-Amino-2-methylpropanoate + CO2 + Ammonia (R04666, EC 3.5.1.6). Catalysed by beta-ureidopropionase / N-carbamoyl-L-amino-acid hydrolase: amaB_1, HDIA_3087, HDIA_3257, amaB_3.

Pyrimidine ribonucleotide biosynthesis, UMP => UDP/UTP,CDP/CTP (module M00052, complete in this genome):
1. UMP <=> UDP. ATP + UMP <=> ADP + UDP (R00158, EC 2.7.4.22). Catalysed by uridylate kinase: pyrH (HDIA_1396).
2. UDP <=> UTP. ATP + UDP <=> ADP + UTP (R00156, EC 2.7.4.6). Catalysed by nucleoside-diphosphate kinase: ndk (HDIA_2788).
3. UTP => CTP. ATP + UTP + Ammonia <=> ADP + Orthophosphate + CTP (R00571, EC 6.3.4.2). Catalysed by CTP synthase: pyrG (HDIA_1524). Alternatively: ATP + UTP + L-Glutamine + H2O <=> ADP + Orthophosphate + CTP + L-Glutamate (R00573, EC 6.3.4.2). Catalysed by CTP synthase: pyrG.
4. CTP <=> CDP. ATP + CDP <=> ADP + CTP (R00570, EC 2.7.4.6). Catalysed by nucleoside-diphosphate kinase: ndk.

De novo pyrimidine biosynthesis, glutamine (+ PRPP) => UMP (module M00051, partly present):
1. L-Glutamine => Carbamoyl phosphate. 2 ATP + L-Glutamine + HCO3- + H2O <=> 2 ADP + Orthophosphate + L-Glutamate + Carbamoyl phosphate (R00575, EC 6.3.5.5). Catalysed by carbamoyl-phosphate synthase large subunit: carB (HDIA_3459); carbamoyl-phosphate synthase small subunit: carA (HDIA_3441).
2. Carbamoyl phosphate => N-Carbamoyl-L-aspartate. Carbamoyl phosphate + L-Aspartate <=> Orthophosphate + N-Carbamoyl-L-aspartate (R01397, EC 2.1.3.2). Catalysed by aspartate carbamoyltransferase catalytic subunit: pyrB (HDIA_2920).
3. N-Carbamoyl-L-aspartate <=> (S)-Dihydroorotate. (S)-Dihydroorotate + H2O <=> N-Carbamoyl-L-aspartate (R01993, EC 3.5.2.3). Catalysed by dihydroorotase: lhyD (HDIA_1182), pyrC (HDIA_2921), dan (HDIA_3414).
4. (S)-Dihydroorotate <=> Orotate. (S)-Dihydroorotate + Quinone <=> Orotate + Hydroquinone (R01868, EC 1.3.5.2). Catalysed by dihydroorotate dehydrogenase: pyrD (HDIA_4799).
5. Orotate + 5-Phospho-alpha-D-ribose 1-diphosphate <=> Orotidine 5'-phosphate. Orotidine 5'-phosphate + Diphosphate <=> Orotate + 5-Phospho-alpha-D-ribose 1-diphosphate (R01870, EC 2.4.2.10). Catalysed by orotate phosphoribosyltransferase: pyrE (HDIA_2753).
6. Orotidine 5'-phosphate => UMP. Orotidine 5'-phosphate <=> UMP + CO2 (R00965, EC 4.1.1.23). Catalysed by orotidine-5'-phosphate decarboxylase: HDIA_3033.

Pyrimidine deoxyribonucleotide biosynthesis, UDP => dTTP (module M00938, partly present):
1. UDP => dUDP. dUDP + Thioredoxin disulfide + H2O <=> Thioredoxin + UDP (R02018, EC 1.17.4.1). Catalysed by ribonucleoside-diphosphate reductase alpha chain: nrdJ_1 (HDIA_0846), nrdJ_2 (HDIA_1872).
2. dUDP <=> dUTP. ATP + dUDP <=> ADP + dUTP (R02331, EC 2.7.4.6). Catalysed by nucleoside-diphosphate kinase: ndk.
3. dUTP => dUMP. dUTP + H2O <=> dUMP + Diphosphate (R02100, EC 3.6.1.23). Catalysed by dUTP diphosphatase: dut (HDIA_0180).
4. dUMP => dTMP. dUMP + 5,10-Methylenetetrahydrofolate <=> Dihydrofolate + dTMP (R02101, EC 2.1.1.45). Catalysed by thymidylate synthase: thyA (HDIA_2879).
5. dTMP => dTDP. ATP + dTMP <=> ADP + dTDP (R02094, EC 2.7.4.9). Catalysed by dTMP kinase: tmk (HDIA_2381).
6. dTDP <=> dTTP. ATP + dTDP <=> ADP + dTTP (R02093, EC 2.7.4.6). Catalysed by nucleoside-diphosphate kinase: ndk.

Deoxyribonucleotide biosynthesis, ADP/GDP/CDP/UDP => dATP/dGTP/dCTP/dUTP (module M00053, partly present):
1. ADP => dADP. dADP + Thioredoxin disulfide + H2O <=> Thioredoxin + ADP (R02017, EC 1.17.4.1). Catalysed by ribonucleoside-diphosphate reductase alpha chain: nrdJ_1, nrdJ_2.
2. dADP => dATP. ATP + dADP <=> ADP + dATP (R01137, EC 2.7.4.6). Catalysed by nucleoside-diphosphate kinase: ndk.
3. New starting compound: GDP => dGDP. dGDP + Thioredoxin disulfide + H2O <=> GDP + Thioredoxin (R02019, EC 1.17.4.1). Catalysed by ribonucleoside-diphosphate reductase alpha chain: nrdJ_1, nrdJ_2.
4. dGDP => dGTP. ATP + dGDP <=> ADP + dGTP (R01857, EC 2.7.4.6). Catalysed by nucleoside-diphosphate kinase: ndk.
5. New starting compound: CDP => dCDP. dCDP + Thioredoxin disulfide + H2O <=> Thioredoxin + CDP (R02024, EC 1.17.4.1). Catalysed by ribonucleoside-diphosphate reductase alpha chain: nrdJ_1, nrdJ_2.
6. dCDP <=> dCTP. ATP + dCDP <=> ADP + dCTP (R02326, EC 2.7.4.6). Catalysed by nucleoside-diphosphate kinase: ndk.
7. New starting compound: UDP => dUDP. Reaction R02018 (nrdJ_1, nrdJ_2), as in step 1 of module M00938.
8. dUDP <=> dUTP. Reaction R02331 (ndk), as in step 2 of module M00938.

Further reactions:
- Uracil => (Z)-3-Ureidoacrylate peracid. Uracil + Reduced FMN + Oxygen <=> (Z)-3-Ureidoacrylate peracid + FMN (R09936, EC 1.14.99.46). Catalysed by flavin reductase: rutF_2 (HDIA_2124), tftC (HDIA_2573), rutF_3 (HDIA_3270).
- 3-Oxopropanoate => 3-Hydroxypropanoate. 3-Hydroxypropanoate + NADP+ <=> 3-Oxopropanoate + NADPH + H+ (R09289, EC 1.1.1.-). Catalysed by 3-hydroxypropanoate dehydrogenase: rutE (HDIA_0621).
- Uracil => UMP. UMP + Diphosphate <=> Uracil + 5-Phospho-alpha-D-ribose 1-diphosphate (R00966, EC 2.4.2.9). Catalysed by uracil phosphoribosyltransferase: upp (HDIA_0670).
- UMP => Uridine. UMP + H2O <=> Uridine + Orthophosphate (R00963, EC 3.1.3.5). Catalysed by 5'/3'-nucleotidase: surE (HDIA_2416); 5'-nucleotidase / UDP-sugar diphosphatase: yfkN (HDIA_0969).
- Uracil <=> Pseudouridine 5'-phosphate. Uracil + D-Ribose 5-phosphate <=> Pseudouridine 5'-phosphate + H2O (R01055, EC 4.2.1.70). Catalysed by pseudouridylate synthase: psuG (HDIA_3920).
- dUMP => dUDP. ATP + dUMP <=> ADP + dUDP (R02098, EC 2.7.4.9). Catalysed by dTMP kinase: tmk.
- dUMP => Deoxyuridine. dUMP + H2O <=> Deoxyuridine + Orthophosphate (R02102, EC 3.1.3.5, 3.1.3.89). Catalysed by 5'/3'-nucleotidase: surE; 5'-nucleotidase: HDIA_1180; 5'-nucleotidase / UDP-sugar diphosphatase: yfkN.
- Deoxyuridine <=> Uracil. Deoxyuridine + Orthophosphate <=> Uracil + 2-Deoxy-D-ribose 1-phosphate (R02484, EC 2.4.2.4). Catalysed by thymidine phosphorylase: deoA (HDIA_0662).
- dTMP => Thymidine. dTMP + H2O <=> Thymidine + Orthophosphate (R01569, EC 3.1.3.5, 3.1.3.89). Catalysed by 5'/3'-nucleotidase: surE; 5'-nucleotidase: HDIA_1180; 5'-nucleotidase / UDP-sugar diphosphatase: yfkN.
- Thymidine <=> Thymine + 2-Deoxy-D-ribose 1-phosphate. Thymidine + Orthophosphate <=> Thymine + 2-Deoxy-D-ribose 1-phosphate (R01570, EC 2.4.2.4). Catalysed by thymidine phosphorylase: deoA.
- dTTP => dTMP. dTTP + H2O <=> dTMP + Diphosphate (R11323, EC 3.6.1.9, 3.6.1.-). Catalysed by nucleoside triphosphate diphosphatase: mazG (HDIA_2330); nucleoside triphosphate pyrophosphatase: yhdE (HDIA_0793), maf (HDIA_4651).
- UTP => UMP. UTP + H2O <=> UMP + Diphosphate (R00662, EC 3.6.1.9, 3.6.1.-). Catalysed by nucleoside triphosphate diphosphatase: mazG; nucleoside triphosphate pyrophosphatase: yhdE, maf.
- CTP => CMP. CTP + H2O <=> CMP + Diphosphate (R00515, EC 3.6.1.9, 3.6.1.-). Catalysed by nucleoside triphosphate diphosphatase: mazG; nucleoside triphosphate pyrophosphatase: yhdE, maf.
- Cytosine => Uracil. Cytosine + H2O <=> Uracil + Ammonia (R00974, EC 3.5.4.1). Catalysed by cytosine/creatinine deaminase: codA_1 (HDIA_3048), codA_2 (HDIA_3395), codA_3 (HDIA_4702).
- CMP => Cytidine. CMP + H2O <=> Cytidine + Orthophosphate (R00511, EC 3.1.3.5). Catalysed by 5'/3'-nucleotidase: surE; 5'-nucleotidase / UDP-sugar diphosphatase: yfkN.
- CMP <=> CDP. ATP + CMP <=> ADP + CDP (R00512, EC 2.7.4.25). Catalysed by CMP/dCMP kinase: cmk (HDIA_4584).
- dCMP => Deoxycytidine. dCMP + H2O <=> Deoxycytidine + Orthophosphate (R01664, EC 3.1.3.5, 3.1.3.89). Catalysed by 5'/3'-nucleotidase: surE; 5'-nucleotidase: HDIA_1180; 5'-nucleotidase / UDP-sugar diphosphatase: yfkN.
- dCMP <=> dCDP. ATP + dCMP <=> ADP + dCDP (R01665, EC 2.7.4.25). Catalysed by CMP/dCMP kinase: cmk.
- 2'-Deoxy-5-hydroxymethylcytidine-5'-diphosphate => 2'-Deoxy-5-hydroxymethylcytidine-5'-triphosphate. 2'-Deoxy-5-hydroxymethylcytidine-5'-diphosphate + ATP <=> 2'-Deoxy-5-hydroxymethylcytidine-5'-triphosphate + ADP (R00139, EC 2.7.4.6). Catalysed by nucleoside-diphosphate kinase: ndk.
- Deoxycytidine => Deoxyuridine. Deoxycytidine + H2O <=> Deoxyuridine + Ammonia (R02485, EC 3.5.4.5). Catalysed by cytidine deaminase: cdd (HDIA_0660).
- dCTP => dUTP. dCTP + H2O <=> dUTP + Ammonia (R02325, EC 3.5.4.13). Catalysed by dCTP deaminase: dcd (HDIA_0575).
- Cytidine => Uridine. Cytidine + H2O <=> Uridine + Ammonia (R01878, EC 3.5.4.5). Catalysed by cytidine deaminase: cdd.
- 5-Methylcytosine => Thymine. 5-Methylcytosine + H2O <=> Thymine + Ammonia (R01411, EC 3.5.4.1). Catalysed by cytosine/creatinine deaminase: codA_1, codA_2, codA_3.
- 2',3'-Cyclic UMP => 3'-UMP. 2',3'-Cyclic UMP + H2O <=> 3'-UMP (R03538, EC 3.1.4.16). Catalysed by 2',3'-cyclic-nucleotide 2'-phosphodiesterase: HDIA_3629.
- 3'-UMP => Uridine. 3'-UMP + H2O <=> Uridine + Orthophosphate (R01877, EC 3.1.3.6). Catalysed by 5'/3'-nucleotidase: surE.
- 2',3'-Cyclic CMP => 3'-CMP. 2',3'-Cyclic CMP + H2O <=> 3'-CMP (R03929, EC 3.1.4.16). Catalysed by 2',3'-cyclic-nucleotide 2'-phosphodiesterase: HDIA_3629.
- 3'-CMP => Cytidine. 3'-CMP + H2O <=> Cytidine + Orthophosphate (R02370, EC 3.1.3.6). Catalysed by 5'/3'-nucleotidase: surE.

Modules complete in this genome:
- Pyrimidine degradation, uracil => beta-alanine, thymine => 3-aminoisobutanoate (M00046)
- Pyrimidine ribonucleotide biosynthesis, UMP => UDP/UTP,CDP/CTP (M00052)
